A KEGG organism pathway
Organism: Brevundimonas nasdae (Prokaryotes > Bacteria > Alphaproteobacteria > Brevundimonas)
Projected from a reference pathway through KEGG orthologs, so not all of it need apply to this organism.

Reaction sequence 1:
1) Acetyl-[acyl-carrier protein] + Malonyl-[acyl-carrier protein] => Acetoacetyl-[acp]. Acetyl-[acyl-carrier protein] + Malonyl-[acyl-carrier protein] <=> Acetoacetyl-[acp] + CO2 + Acyl-carrier protein (R04355, EC 2.3.1.179, 2.3.1.41). Catalysed by 3-oxoacyl-[acyl-carrier-protein] synthase I: fabB (KWG56_15430); 3-oxoacyl-[acyl-carrier-protein] synthase II: fabF (KWG56_03775).
2) Acetoacetyl-[acp] <=> (3R)-3-Hydroxybutanoyl-[acyl-carrier protein]. (3R)-3-Hydroxybutanoyl-[acyl-carrier protein] + NADP+ <=> Acetoacetyl-[acp] + NADPH + H+ (R04533, EC 1.1.1.100). Catalysed by 3-oxoacyl-[acyl-carrier protein] reductase: fabG (KWG56_03765), KWG56_09905, KWG56_10935, KWG56_15285, KWG56_16510.
3) (3R)-3-Hydroxybutanoyl-[acyl-carrier protein] <=> But-2-enoyl-[acyl-carrier protein]. (3R)-3-Hydroxybutanoyl-[acyl-carrier protein] <=> But-2-enoyl-[acyl-carrier protein] + H2O (R04428, EC 4.2.1.59). Catalysed by 3-hydroxyacyl-[acyl-carrier protein] dehydratase / trans-2-decenoyl-[acyl-carrier protein] isomerase: fabA (KWG56_15435); 3-hydroxyacyl-[acyl-carrier-protein] dehydratase: fabZ (KWG56_04790).
4) But-2-enoyl-[acyl-carrier protein] <=> Butyryl-[acp]. Butyryl-[acp] + NAD+ <=> But-2-enoyl-[acyl-carrier protein] + NADH + H+ (R04429, EC 1.3.1.9). Catalysed by enoyl-[acyl-carrier protein] reductase I: KWG56_17080. Alternatively: Butyryl-[acp] + NADP+ <=> But-2-enoyl-[acyl-carrier protein] + NADPH + H+ (R04430, EC 1.3.1.10). Catalysed by enoyl-[acyl-carrier protein] reductase I: KWG56_17080.
5) Butyryl-[acp] + Malonyl-[acyl-carrier protein] => 3-Oxohexanoyl-[acp]. Butyryl-[acp] + Malonyl-[acyl-carrier protein] <=> 3-Oxohexanoyl-[acp] + CO2 + Acyl-carrier protein (R04952, EC 2.3.1.179, 2.3.1.41). Catalysed by 3-oxoacyl-[acyl-carrier-protein] synthase I: fabB; 3-oxoacyl-[acyl-carrier-protein] synthase II: fabF.
6) 3-Oxohexanoyl-[acp] <=> (3R)-3-Hydroxyhexanoyl-[acyl-carrier protein]. (3R)-3-Hydroxyhexanoyl-[acyl-carrier protein] + NADP+ <=> 3-Oxohexanoyl-[acp] + NADPH + H+ (R04953, EC 1.1.1.100). Catalysed by 3-oxoacyl-[acyl-carrier protein] reductase: fabG, KWG56_09905, KWG56_10935, KWG56_15285, KWG56_16510.
7) (3R)-3-Hydroxyhexanoyl-[acyl-carrier protein] <=> trans-Hex-2-enoyl-[acp]. (3R)-3-Hydroxyhexanoyl-[acyl-carrier protein] <=> trans-Hex-2-enoyl-[acp] + H2O (R04954, EC 4.2.1.59). Catalysed by 3-hydroxyacyl-[acyl-carrier protein] dehydratase / trans-2-decenoyl-[acyl-carrier protein] isomerase: fabA; 3-hydroxyacyl-[acyl-carrier-protein] dehydratase: fabZ.
8) trans-Hex-2-enoyl-[acp] <=> Hexanoyl-[acp]. Hexanoyl-[acp] + NAD+ <=> trans-Hex-2-enoyl-[acp] + NADH + H+ (R04955, EC 1.3.1.9). Catalysed by enoyl-[acyl-carrier protein] reductase I: KWG56_17080. Alternatively: Hexanoyl-[acp] + NADP+ <=> trans-Hex-2-enoyl-[acp] + NADPH + H+ (R04956, EC 1.3.1.10). Catalysed by enoyl-[acyl-carrier protein] reductase I: KWG56_17080.
9) Hexanoyl-[acp] + Malonyl-[acyl-carrier protein] => 3-Oxooctanoyl-[acp]. Hexanoyl-[acp] + Malonyl-[acyl-carrier protein] <=> 3-Oxooctanoyl-[acp] + CO2 + Acyl-carrier protein (R04957, EC 2.3.1.179, 2.3.1.41). Catalysed by 3-oxoacyl-[acyl-carrier-protein] synthase I: fabB; 3-oxoacyl-[acyl-carrier-protein] synthase II: fabF.
10) 3-Oxooctanoyl-[acp] <=> (3R)-3-Hydroxyoctanoyl-[acyl-carrier protein]. (3R)-3-Hydroxyoctanoyl-[acyl-carrier protein] + NADP+ <=> 3-Oxooctanoyl-[acp] + NADPH + H+ (R04536, EC 1.1.1.100). Catalysed by 3-oxoacyl-[acyl-carrier protein] reductase: fabG, KWG56_09905, KWG56_10935, KWG56_15285, KWG56_16510.
11) (3R)-3-Hydroxyoctanoyl-[acyl-carrier protein] <=> trans-Oct-2-enoyl-[acp]. (3R)-3-Hydroxyoctanoyl-[acyl-carrier protein] <=> trans-Oct-2-enoyl-[acp] + H2O (R04537, EC 4.2.1.59). Catalysed by 3-hydroxyacyl-[acyl-carrier protein] dehydratase / trans-2-decenoyl-[acyl-carrier protein] isomerase: fabA; 3-hydroxyacyl-[acyl-carrier-protein] dehydratase: fabZ.
12) trans-Oct-2-enoyl-[acp] <=> Octanoyl-[acp]. Octanoyl-[acp] + NAD+ <=> trans-Oct-2-enoyl-[acp] + NADH + H+ (R04958, EC 1.3.1.9). Catalysed by enoyl-[acyl-carrier protein] reductase I: KWG56_17080. Alternatively: Octanoyl-[acp] + NADP+ <=> trans-Oct-2-enoyl-[acp] + NADPH + H+ (R04959, EC 1.3.1.10). Catalysed by enoyl-[acyl-carrier protein] reductase I: KWG56_17080.
13) Octanoyl-[acp] + Malonyl-[acyl-carrier protein] => 3-Oxodecanoyl-[acp]. Octanoyl-[acp] + Malonyl-[acyl-carrier protein] <=> 3-Oxodecanoyl-[acp] + CO2 + Acyl-carrier protein (R04960, EC 2.3.1.179, 2.3.1.41). Catalysed by 3-oxoacyl-[acyl-carrier-protein] synthase I: fabB; 3-oxoacyl-[acyl-carrier-protein] synthase II: fabF.
14) 3-Oxodecanoyl-[acp] <=> (3R)-3-Hydroxydecanoyl-[acyl-carrier protein]. (3R)-3-Hydroxydecanoyl-[acyl-carrier protein] + NADP+ <=> 3-Oxodecanoyl-[acp] + NADPH (R04534, EC 1.1.1.100). Catalysed by 3-oxoacyl-[acyl-carrier protein] reductase: fabG, KWG56_09905, KWG56_10935, KWG56_15285, KWG56_16510.
15) (3R)-3-Hydroxydecanoyl-[acyl-carrier protein] <=> trans-Dec-2-enoyl-[acp]. (3R)-3-Hydroxydecanoyl-[acyl-carrier protein] <=> trans-Dec-2-enoyl-[acp] + H2O (R04535, EC 4.2.1.59). Catalysed by 3-hydroxyacyl-[acyl-carrier protein] dehydratase / trans-2-decenoyl-[acyl-carrier protein] isomerase: fabA; 3-hydroxyacyl-[acyl-carrier-protein] dehydratase: fabZ.
16) trans-Dec-2-enoyl-[acp] <=> Decanoyl-[acp]. Decanoyl-[acp] + NAD+ <=> trans-Dec-2-enoyl-[acp] + NADH + H+ (R04961, EC 1.3.1.9). Catalysed by enoyl-[acyl-carrier protein] reductase I: KWG56_17080. Alternatively: Decanoyl-[acp] + NADP+ <=> trans-Dec-2-enoyl-[acp] + NADPH + H+ (R04962, EC 1.3.1.10). Catalysed by enoyl-[acyl-carrier protein] reductase I: KWG56_17080.
17) Decanoyl-[acp] + Malonyl-[acyl-carrier protein] => 3-Oxododecanoyl-[acp]. Decanoyl-[acp] + Malonyl-[acyl-carrier protein] <=> 3-Oxododecanoyl-[acp] + CO2 + Acyl-carrier protein (R04963, EC 2.3.1.179, 2.3.1.41). Catalysed by 3-oxoacyl-[acyl-carrier-protein] synthase I: fabB; 3-oxoacyl-[acyl-carrier-protein] synthase II: fabF.
18) 3-Oxododecanoyl-[acp] <=> (3R)-3-Hydroxydodecanoyl-[acyl-carrier protein]. (3R)-3-Hydroxydodecanoyl-[acyl-carrier protein] + NADP+ <=> 3-Oxododecanoyl-[acp] + NADPH + H+ (R04964, EC 1.1.1.100). Catalysed by 3-oxoacyl-[acyl-carrier protein] reductase: fabG, KWG56_09905, KWG56_10935, KWG56_15285, KWG56_16510.
19) (3R)-3-Hydroxydodecanoyl-[acyl-carrier protein] <=> trans-Dodec-2-enoyl-[acp]. (3R)-3-Hydroxydodecanoyl-[acyl-carrier protein] <=> trans-Dodec-2-enoyl-[acp] + H2O (R04965, EC 4.2.1.59). Catalysed by 3-hydroxyacyl-[acyl-carrier protein] dehydratase / trans-2-decenoyl-[acyl-carrier protein] isomerase: fabA; 3-hydroxyacyl-[acyl-carrier-protein] dehydratase: fabZ.
20) trans-Dodec-2-enoyl-[acp] <=> Dodecanoyl-[acyl-carrier protein]. Dodecanoyl-[acyl-carrier protein] + NAD+ <=> trans-Dodec-2-enoyl-[acp] + NADH + H+ (R04724, EC 1.3.1.9). Catalysed by enoyl-[acyl-carrier protein] reductase I: KWG56_17080. Alternatively: Dodecanoyl-[acyl-carrier protein] + NADP+ <=> trans-Dodec-2-enoyl-[acp] + NADPH + H+ (R04725, EC 1.3.1.10). Catalysed by enoyl-[acyl-carrier protein] reductase I: KWG56_17080.
21) Dodecanoyl-[acyl-carrier protein] + Malonyl-[acyl-carrier protein] => 3-Oxotetradecanoyl-[acp]. Dodecanoyl-[acyl-carrier protein] + Malonyl-[acyl-carrier protein] <=> 3-Oxotetradecanoyl-[acp] + CO2 + Acyl-carrier protein (R04726, EC 2.3.1.179, 2.3.1.41). Catalysed by 3-oxoacyl-[acyl-carrier-protein] synthase I: fabB; 3-oxoacyl-[acyl-carrier-protein] synthase II: fabF.
22) 3-Oxotetradecanoyl-[acp] <=> (3R)-3-Hydroxytetradecanoyl-[acyl-carrier protein]. (3R)-3-Hydroxytetradecanoyl-[acyl-carrier protein] + NADP+ <=> 3-Oxotetradecanoyl-[acp] + NADPH + H+ (R04566, EC 1.1.1.100). Catalysed by 3-oxoacyl-[acyl-carrier protein] reductase: fabG, KWG56_09905, KWG56_10935, KWG56_15285, KWG56_16510.
23) (3R)-3-Hydroxytetradecanoyl-[acyl-carrier protein] <=> trans-Tetradec-2-enoyl-[acp]. (3R)-3-Hydroxytetradecanoyl-[acyl-carrier protein] <=> trans-Tetradec-2-enoyl-[acp] + H2O (R04568, EC 4.2.1.59). Catalysed by 3-hydroxyacyl-[acyl-carrier protein] dehydratase / trans-2-decenoyl-[acyl-carrier protein] isomerase: fabA; 3-hydroxyacyl-[acyl-carrier-protein] dehydratase: fabZ.
24) trans-Tetradec-2-enoyl-[acp] <=> Tetradecanoyl-[acp]. Tetradecanoyl-[acp] + NAD+ <=> trans-Tetradec-2-enoyl-[acp] + NADH + H+ (R04966, EC 1.3.1.9). Catalysed by enoyl-[acyl-carrier protein] reductase I: KWG56_17080. Alternatively: Tetradecanoyl-[acp] + NADP+ <=> trans-Tetradec-2-enoyl-[acp] + NADPH + H+ (R04967, EC 1.3.1.10). Catalysed by enoyl-[acyl-carrier protein] reductase I: KWG56_17080.
25) Tetradecanoyl-[acp] + Malonyl-[acyl-carrier protein] => 3-Oxohexadecanoyl-[acp]. Tetradecanoyl-[acp] + Malonyl-[acyl-carrier protein] <=> 3-Oxohexadecanoyl-[acp] + CO2 + Acyl-carrier protein (R04968, EC 2.3.1.179, 2.3.1.41). Catalysed by 3-oxoacyl-[acyl-carrier-protein] synthase I: fabB; 3-oxoacyl-[acyl-carrier-protein] synthase II: fabF.
26) 3-Oxohexadecanoyl-[acp] <=> (3R)-3-Hydroxypalmitoyl-[acyl-carrier protein]. (3R)-3-Hydroxypalmitoyl-[acyl-carrier protein] + NADP+ <=> 3-Oxohexadecanoyl-[acp] + NADPH + H+ (R04543, EC 1.1.1.100). Catalysed by 3-oxoacyl-[acyl-carrier protein] reductase: fabG, KWG56_09905, KWG56_10935, KWG56_15285, KWG56_16510.
27) (3R)-3-Hydroxypalmitoyl-[acyl-carrier protein] <=> trans-Hexadec-2-enoyl-[acp]. (3R)-3-Hydroxypalmitoyl-[acyl-carrier protein] <=> trans-Hexadec-2-enoyl-[acp] + H2O (R04544, EC 4.2.1.59). Catalysed by 3-hydroxyacyl-[acyl-carrier protein] dehydratase / trans-2-decenoyl-[acyl-carrier protein] isomerase: fabA; 3-hydroxyacyl-[acyl-carrier-protein] dehydratase: fabZ.
28) trans-Hexadec-2-enoyl-[acp] <=> Hexadecanoyl-[acp]. Hexadecanoyl-[acp] + NAD+ <=> trans-Hexadec-2-enoyl-[acp] + NADH + H+ (R04969, EC 1.3.1.9). Catalysed by enoyl-[acyl-carrier protein] reductase I: KWG56_17080. Alternatively: Hexadecanoyl-[acp] + NADP+ <=> trans-Hexadec-2-enoyl-[acp] + NADPH + H+ (R04970, EC 1.3.1.10). Catalysed by enoyl-[acyl-carrier protein] reductase I: KWG56_17080.

Reaction sequence 2 (genes listed for only part of it):
1) Acetyl-CoA <=> Malonyl-CoA. ATP + Acetyl-CoA + HCO3- <=> ADP + Orthophosphate + Malonyl-CoA (R00742, EC 6.4.1.2). Catalysed by acetyl-CoA carboxylase, biotin carboxylase subunit: accC (KWG56_03570); acetyl-CoA carboxylase carboxyl transferase subunit alpha: KWG56_03665; acetyl-CoA carboxylase carboxyl transferase subunit beta: accD (KWG56_12405); acetyl-CoA carboxylase biotin carboxyl carrier protein: accB (KWG56_03575).
2) Malonyl-CoA => Malonyl-[acyl-carrier protein]. Malonyl-CoA + Acyl-carrier protein <=> CoA + Malonyl-[acyl-carrier protein] (R01626, EC 2.3.1.39). Catalysed by [acyl-carrier-protein] S-malonyltransferase: fabD (KWG56_03760).
3) From the substrate of step 1: Acetyl-CoA => Acetyl-[acyl-carrier protein]. Reaction R01624. No gene is listed for this step.
4) Acetyl-[acyl-carrier protein] + Malonyl-[acyl-carrier protein] => Acetoacetyl-[acp]. Reaction R04355 (fabB, fabF), as in step 1 of reaction sequence 1.
- Alternative to steps 3-4: Acetyl-CoA + Malonyl-[acyl-carrier protein] => Acetoacetyl-[acp]. Acetyl-CoA + Malonyl-[acyl-carrier protein] <=> Acetoacetyl-[acp] + CoA + CO2 (R10707, EC 2.3.1.180). Catalysed by 3-oxoacyl-[acyl-carrier-protein] synthase III: KWG56_03380, KWG56_05160.

Further reactions:
- Hexadecanoic acid => Palmitoyl-CoA. ATP + Hexadecanoic acid + CoA <=> AMP + Palmitoyl-CoA + Diphosphate (R01280, EC 6.2.1.3). Catalysed by long-chain-fatty-acid---CoA ligase: KWG56_10920.
- Acyl-[acyl-carrier protein] + Malonyl-[acyl-carrier protein] => 3-Oxoacyl-[acyl-carrier protein]. Acyl-[acyl-carrier protein] + Malonyl-[acyl-carrier protein] <=> 3-Oxoacyl-[acyl-carrier protein] + CO2 + Acyl-carrier protein (R02768, EC 2.3.1.179, 2.3.1.41). Catalysed by 3-oxoacyl-[acyl-carrier-protein] synthase I: fabB; 3-oxoacyl-[acyl-carrier-protein] synthase II: fabF.
- 3-Oxoacyl-[acyl-carrier protein] <=> (3R)-3-Hydroxyacyl-[acyl-carrier protein]. (3R)-3-Hydroxyacyl-[acyl-carrier protein] + NADP+ <=> 3-Oxoacyl-[acyl-carrier protein] + NADPH + H+ (R02767, EC 1.1.1.100). Catalysed by 3-oxoacyl-[acyl-carrier protein] reductase: fabG, KWG56_09905, KWG56_10935, KWG56_15285, KWG56_16510.
- (3R)-3-Hydroxyacyl-[acyl-carrier protein] <=> trans-2,3-Dehydroacyl-[acyl-carrier protein]. (3R)-3-Hydroxyacyl-[acyl-carrier protein] <=> trans-2,3-Dehydroacyl-[acyl-carrier protein] + H2O (R10208, EC 4.2.1.59). Catalysed by 3-hydroxyacyl-[acyl-carrier protein] dehydratase / trans-2-decenoyl-[acyl-carrier protein] isomerase: fabA; 3-hydroxyacyl-[acyl-carrier-protein] dehydratase: fabZ.
- trans-2,3-Dehydroacyl-[acyl-carrier protein] <=> Acyl-[acyl-carrier protein]. Acyl-[acyl-carrier protein] + NAD+ <=> trans-2,3-Dehydroacyl-[acyl-carrier protein] + NADH + H+ (R01403, EC 1.3.1.9). Catalysed by enoyl-[acyl-carrier protein] reductase I: KWG56_17080.
- trans-2,3-Dehydroacyl-[acyl-carrier protein] <=> Acyl-[acyl-carrier protein]. Acyl-[acyl-carrier protein] + NADP+ <=> trans-2,3-Dehydroacyl-[acyl-carrier protein] + NADPH + H+ (R01404, EC 1.3.1.10). Catalysed by enoyl-[acyl-carrier protein] reductase I: KWG56_17080.
- Hexadecanoyl-[acp] + Malonyl-[acyl-carrier protein] => 3-Oxostearoyl-[acp]. Hexadecanoyl-[acp] + Malonyl-[acyl-carrier protein] <=> 3-Oxostearoyl-[acp] + Acyl-carrier protein + CO2 (R07762, EC 2.3.1.179, 2.3.1.41). Catalysed by 3-oxoacyl-[acyl-carrier-protein] synthase I: fabB; 3-oxoacyl-[acyl-carrier-protein] synthase II: fabF.
- 3-Oxostearoyl-[acp] <=> (3R)-3-Hydroxyoctadecanoyl-[acyl-carrier protein]. 3-Oxostearoyl-[acp] + NADPH + H+ <=> (3R)-3-Hydroxyoctadecanoyl-[acyl-carrier protein] + NADP+ (R07763, EC 1.1.1.100). Catalysed by 3-oxoacyl-[acyl-carrier protein] reductase: fabG, KWG56_09905, KWG56_10935, KWG56_15285, KWG56_16510.
- (3R)-3-Hydroxyoctadecanoyl-[acyl-carrier protein] <=> (2E)-Octadecenoyl-[acp]. (3R)-3-Hydroxyoctadecanoyl-[acyl-carrier protein] <=> (2E)-Octadecenoyl-[acp] + H2O (R07764, EC 2.3.1.-, 4.2.1.-). Catalysed by 3-hydroxyacyl-[acyl-carrier-protein] dehydratase: fabZ.
- (2E)-Octadecenoyl-[acp] <=> Octadecanoyl-[acyl-carrier protein]. (2E)-Octadecenoyl-[acp] + NADH + H+ <=> Octadecanoyl-[acyl-carrier protein] + NAD+ (R07765, EC 1.3.1.9). Catalysed by enoyl-[acyl-carrier protein] reductase I: KWG56_17080.
- trans-Dec-2-enoyl-[acp] <=> cis-Dec-3-enoyl-[acp] (R07639, EC 5.3.3.14). Catalysed by 3-hydroxyacyl-[acyl-carrier protein] dehydratase / trans-2-decenoyl-[acyl-carrier protein] isomerase: fabA.
- Long-chain fatty acid => Long-chain acyl-CoA. ATP + Long-chain fatty acid + CoA <=> AMP + Diphosphate + Long-chain acyl-CoA (R00390, EC 6.2.1.3). Catalysed by long-chain-fatty-acid---CoA ligase: KWG56_10920.

Other genes on the map:
- KWG56_03770: acyl carrier protein [K02078]

Compounds on the reference map, across all species:
Acetyl-CoA; Malonyl-CoA; Palmitoyl-CoA; Acyl-[acyl-carrier protein]; Acyl-carrier protein; Hexadecanoic acid; Malonate; Long-chain fatty acid; 3-Oxoacyl-[acyl-carrier protein]; trans-2,3-Dehydroacyl-[acyl-carrier protein]; (9Z)-Octadecenoic acid; Oleoyl-[acyl-carrier protein]; Malonyl-[acyl-carrier protein]; (3R)-3-Hydroxyacyl-[acyl-carrier protein]; Octadecanoic acid; Decanoic acid; Dodecanoic acid; Long-chain acyl-CoA; Acetyl-[acyl-carrier protein]; Octadecanoyl-[acyl-carrier protein]; cis-Dec-3-enoyl-[acp]; But-2-enoyl-[acyl-carrier protein]; (3R)-3-Hydroxybutanoyl-[acyl-carrier protein]; (3R)-3-Hydroxydecanoyl-[acyl-carrier protein]; (3R)-3-Hydroxyoctanoyl-[acyl-carrier protein]; (3R)-3-Hydroxypalmitoyl-[acyl-carrier protein]; (3R)-3-Hydroxytetradecanoyl-[acyl-carrier protein]; Dodecanoyl-[acyl-carrier protein]; Acetoacetyl-[acp]; Butyryl-[acp]; 3-Oxohexanoyl-[acp]; (3R)-3-Hydroxyhexanoyl-[acyl-carrier protein]; trans-Hex-2-enoyl-[acp]; Hexanoyl-[acp]; 3-Oxooctanoyl-[acp]; trans-Oct-2-enoyl-[acp]; Octanoyl-[acp]; 3-Oxodecanoyl-[acp]; trans-Dec-2-enoyl-[acp]; Decanoyl-[acp]; 3-Oxododecanoyl-[acp]; (3R)-3-Hydroxydodecanoyl-[acyl-carrier protein]; trans-Dodec-2-enoyl-[acp]; 3-Oxotetradecanoyl-[acp]; trans-Tetradec-2-enoyl-[acp]; Tetradecanoyl-[acp]; 3-Oxohexadecanoyl-[acp]; trans-Hexadec-2-enoyl-[acp]; Hexadecanoyl-[acp]; Octanoic acid; Tetradecanoic acid; (9Z)-Hexadecenoic acid; 3-Oxostearoyl-[acp]; (3R)-3-Hydroxyoctadecanoyl-[acyl-carrier protein]; (2E)-Octadecenoyl-[acp]; Hexadecenoyl-[acyl-carrier protein]; Long-chain acyl-[acyl-carrier protein]; n-7 Unsaturated acyl-[acyl-carrier protein]

This pathway is Fatty acid biosynthesis - Brevundimonas nasdae.
KEGG pathway bnd00061
Class: Metabolism > Lipid metabolism

Modules complete in this genome:
- beta-Oxidation, acyl-CoA synthesis (M00086)
- Fatty acid biosynthesis, initiation (M00082)
- Fatty acid biosynthesis, elongation (M00083)

Related pathways:
- Citrate cycle (TCA cycle); Fatty acid degradation; beta-Alanine metabolism; Glycerolipid metabolism; Glycerophospholipid metabolism; Pyruvate metabolism; Lipoic acid metabolism
